A KEGG organism pathway
Organism: Fibrobacter succinogenes (Prokaryotes > Bacteria > Fibrobacterota > Fibrobacter)
Projected from a reference pathway through KEGG orthologs, so not all of it need apply to this organism.

Reactions
L-Asparagine => L-Aspartate. L-Asparagine + H2O <=> L-Aspartate + Ammonia (R00485, EC 3.5.1.1). Catalysed by L-asparaginase: Fisuc_0588.
Dhurrin => (S)-4-Hydroxymandelonitrile. Dhurrin + H2O <=> (S)-4-Hydroxymandelonitrile + beta-D-Glucose (R10035, EC 3.2.1.21). Catalysed by beta-glucosidase: Fisuc_2065.
Glycine <=> L-Serine. 5,10-Methylenetetrahydrofolate + Glycine + H2O <=> Tetrahydrofolate + L-Serine (R00945, EC 2.1.2.1). Catalysed by glycine hydroxymethyltransferase: Fisuc_2482.
Prunasin => Mandelonitrile. Prunasin + H2O <=> Mandelonitrile + D-Glucose (R02558, EC 3.2.1.21). Catalysed by beta-glucosidase: Fisuc_2065.
Amygdalin => Prunasin. Prunasin + D-Glucose <=> Amygdalin + H2O (R02985, EC 3.2.1.21). Catalysed by beta-glucosidase: Fisuc_2065.
Lotaustralin => (2R)-2-Hydroxy-2-methylbutanenitrile. Lotaustralin + H2O <=> (2R)-2-Hydroxy-2-methylbutanenitrile + beta-D-Glucose (R10039, EC 3.2.1.21). Catalysed by beta-glucosidase: Fisuc_2065.
Linamarin => Acetone cyanohydrin. Linamarin + H2O <=> Acetone cyanohydrin + beta-D-Glucose (R10040, EC 3.2.1.21). Catalysed by beta-glucosidase: Fisuc_2065.

Name of this pathway: Cyanoamino acid metabolism - Fibrobacter succinogenes
KEGG pathway fsu00460
Class: Metabolism > Metabolism of other amino acids
